MapMan bin: Protein modification > phosphorylation > protein aspartate phosphatase superfamily > FCP phosphatase families > subcluster H/CPL3-4 phosphatase
Species: Chenopodium quinoa
Database: MapMan bin assignment (PLAZA 5.0)
Identifier: 18.4.26.1.6
Parent bin: Protein modification > phosphorylation > protein aspartate phosphatase superfamily > FCP phosphatase families

Genes assigned to this bin (15):
LOC110709390, LOC110703098, LOC110689481, AUR62028854, AUR62030896, LOC110696254, AUR62016253, AUR62005899, LOC110703100, LOC110693761, AUR62033573, LOC110706842, LOC110711775, AUR62019671, LOC110713490
